Lelliottia_amnigena_S20_bc20_testmultiplegenomes (TheMEMOLab/SalmonMicrobialGenomeAtlas_SMGA): Thiamine metabolism
Organism: Lelliottia amnigena
9 reactions and 21 genes.
The model file names no subsystems; reactions are grouped by the subsystem or pathway that their identifiers have in BiGG, VMH, KEGG or MetaCyc, so a group may be only a fragment of its pathway.

1. ATP thiamine phosphotransferase (R_rxn01538), EC 2.7.1.89
   ATP + Thiamin → H+ + ADP + Thiamin monophosphate  (cytosol)
   Genes: Lelliottia_amnigena_S20_bc20__testmultiplegenomes.RAST.CDS.7240 or Lelliottia_amnigena_S20_bc20__testmultiplegenomes.RAST.CDS.7241

2. ATP thiamin phosphate phosphotransferase (R_rxn00438), EC 2.7.4.16
   ATP + H+ + Thiamin monophosphate → ADP + Thiamine diphosphate  (cytosol)
   Genes: Lelliottia_amnigena_S20_bc20__testmultiplegenomes.RAST.CDS.264 or Lelliottia_amnigena_S20_bc20__testmultiplegenomes.RAST.CDS.263

3. ATP 4 amino 5 hydroxymethyl 2 methylpyrimidine 5 phosphotransferase (R_rxn02484), EC 2.7.1.49
   ATP + 4-Amino-5-hydroxymethyl-2-methylpyrimidine → H+ + ADP + 4-Amino-2-methyl-5-phosphomethylpyrimidine  (cytosol)
   Genes: Lelliottia_amnigena_S20_bc20__testmultiplegenomes.RAST.CDS.1396 or Lelliottia_amnigena_S20_bc20__testmultiplegenomes.RAST.CDS.1395 or Lelliottia_amnigena_S20_bc20__testmultiplegenomes.RAST.CDS.1397

4. ATP 4 amino 2 methyl 5 phosphomethylpyrimidine phosphotransferase (R_rxn03108), EC 2.7.4.7
   ATP + H+ + 4-Amino-2-methyl-5-phosphomethylpyrimidine → ADP + 2-Methyl-4-amino-5-hydroxymethylpyrimidine diphosphate  (cytosol)
   Genes: Lelliottia_amnigena_S20_bc20__testmultiplegenomes.RAST.CDS.1397 or Lelliottia_amnigena_S20_bc20__testmultiplegenomes.RAST.CDS.1395 or Lelliottia_amnigena_S20_bc20__testmultiplegenomes.RAST.CDS.1396

5. 2 methyl 4 amino 5 hydroxymethylpyrimidine diphosphate 4 methyl 5 2 phosphoethyl thiazole 2 methyl 4 aminopyridine 5 methenyltransferase (R_rxn02305), EC 2.5.1.3
   4-Methyl-5-(2-phosphoethyl)-thiazole + 2-Methyl-4-amino-5-hydroxymethylpyrimidine diphosphate → Diphosphate + Thiamin monophosphate  (cytosol)
   Genes: Lelliottia_amnigena_S20_bc20__testmultiplegenomes.RAST.CDS.4704

6. thiamine phosphate diphosphorylase (R_rxn23042), EC 2.5.1.3
   2 H+ + 2-Methyl-4-amino-5-hydroxymethylpyrimidine diphosphate + 2-(2-Carboxy-4-methylthiazol-5-yl)ethyl phosphate → Diphosphate + CO2 + Thiamin monophosphate  (cytosol)
   Genes: Lelliottia_amnigena_S20_bc20__testmultiplegenomes.RAST.CDS.4704

7. thiC gene name (R_rxn20643), EC 4.1.99.17
   S-Adenosyl-L-methionine + 5-amino-1-(5-phospho-D-ribosyl)imidazole ⇌ H+ + L-Methionine + Formate + 4-Amino-2-methyl-5-phosphomethylpyrimidine + 5'-Deoxyadenosine + Carbon monoxide  (cytosol)
   Genes: Lelliottia_amnigena_S20_bc20__testmultiplegenomes.RAST.CDS.4706 or Lelliottia_amnigena_S20_bc20__testmultiplegenomes.RAST.CDS.4709 or Lelliottia_amnigena_S20_bc20__testmultiplegenomes.RAST.CDS.4707 or Lelliottia_amnigena_S20_bc20__testmultiplegenomes.RAST.CDS.4708 or Lelliottia_amnigena_S20_bc20__testmultiplegenomes.RAST.CDS.4705 or Lelliottia_amnigena_S20_bc20__testmultiplegenomes.RAST.CDS.4710 or Lelliottia_amnigena_S20_bc20__testmultiplegenomes.RAST.CDS.4711

8. ATP 4 methyl 5 2 hydroxyethyl thiazole 2 phosphotransferase (R_rxn03075), EC 2.7.1.50
   ATP + 4-Methyl-5-(2-hydroxyethyl)-thiazole → H+ + ADP + 4-Methyl-5-(2-phosphoethyl)-thiazole  (cytosol)
   Genes: Lelliottia_amnigena_S20_bc20__testmultiplegenomes.RAST.CDS.1394

9. 1 Deoxy D xylulose 5 phosphate pyruvate lyase carboxylating (R_rxn03909), EC 2.2.1.7
   H+ + Pyruvate + Glyceraldehyde 3-phosphate → CO2 + 1-deoxy-D-xylulose 5-phosphate  (cytosol)
   Genes: Lelliottia_amnigena_S20_bc20__testmultiplegenomes.RAST.CDS.259 or Lelliottia_amnigena_S20_bc20__testmultiplegenomes.RAST.CDS.258 or Lelliottia_amnigena_S20_bc20__testmultiplegenomes.RAST.CDS.256 or Lelliottia_amnigena_S20_bc20__testmultiplegenomes.RAST.CDS.257 or Lelliottia_amnigena_S20_bc20__testmultiplegenomes.RAST.CDS.260